Organism: Alloacidobacterium dinghuense. Proteins placed by automatic annotation (unreviewed entries).

Member: protein-tyrosine-phosphatase (EC 3.1.3.48). Genes: H7849_03665 (A0A7G8BKL7)
  O-phospho-L-tyrosyl-[protein] + H2O = L-tyrosyl-[protein] + phosphate [RHEA:10684]

Pathway: capsule polysaccharide biosynthesis (capsule biogenesis) in Alloacidobacterium dinghuense.
